# Biosynthesis of vancomycin group antibiotics - Nonomuraea fuscirosea
KEGG pathway nfs01055
Organism: Nonomuraea fuscirosea (Prokaryotes > Bacteria > Actinomycetota > Nonomuraea)
Projected from a reference pathway through KEGG orthologs, so not all of it need apply to this organism.
Class: Metabolism > Metabolism of terpenoids and polyketides

Reactions:
  dTDP-glucose => dTDP-4-oxo-6-deoxy-D-glucose. dTDP-glucose <=> dTDP-4-oxo-6-deoxy-D-glucose + H2O (R06513, EC 4.2.1.46). Catalysed by dTDP-glucose 4,6-dehydratase: OIE67_09725, OIE67_09840, OIE67_13095, rfbB (OIE67_22480), rfbB (OIE67_44860).
  dTDP-3-amino-2,3,6-trideoxy-C-methyl-D-erythro-hexopyranos-4-ulose <=> dTDP-L-4-oxovancosamine (R06628, EC 5.1.3.-). Catalysed by 5-epimerase: rfbC (OIE67_22415).
